Fe-Mo cofactor biosynthesis in Consotaella salsifontis

Class: Cofactor biosynthesis. Proteins placed by automatic annotation (unreviewed entries).

Other members. Genes: SAMN05428963_109113 (A0A1T4S8J1), SAMN05428963_109112 (A0A1T4S8P6), SAMN05428963_109104 (A0A1T4S9J2)
